Protein homeostasis > ubiquitin-proteasome system > ubiquitin-fold protein conjugation > MUB conjugation > conjugation E2 protein
Oryza sativa Japonica Group, MapMan bin assignment (MapMan store resource 541)

Identifier: 19.2.2.5.2
Parent bin: Protein homeostasis > ubiquitin-proteasome system > ubiquitin-fold protein conjugation > MUB conjugation

Genes assigned to this bin (8):
LOC4327162, LOC4327450, LOC4327451, LOC4328114, LOC4328940, LOC4337331, LOC4341133, LOC4346639
